7,8-dihydroneopterin triphosphate biosynthesis in Polaromonas naphthalenivorans CJ2

Class: Cofactor biosynthesis. Proteins placed by automatic annotation (unreviewed entries).

Sub-pathway: 7,8-dihydroneopterin triphosphate from GTP
Step 1 of 1: GTP cyclohydrolase I (EC 3.5.4.16). Genes: Pnap_0912 (A1VKQ1)
  GTP + H2O = 7,8-dihydroneopterin 3'-triphosphate + formate + H(+) [RHEA:17473]
